A KEGG organism pathway
Organism: Equus asinus (ass) (Eukaryotes > Animals > Mammals > Perissodactyla)
Derived from the reference map by orthology, which does not show that the pathway is active here.

## Interactions and regulation (reference wiring, genes placed by orthology)
  SP1 binds ZBTB17.
  CEBPA induces expression of PER2.
  LYL1 binds TCF3.
  SPI1 induces expression of CD14, ITGAM and FCGR1A.
  RXRA/RXRB/RXRG binds PPARG.
  SIN3A binds NCOR1.
  NFKBIZ binds NFKB1/RELA.

## Genes
  HPGD (106831730): 15-hydroxyprostaglandin dehydrogenase [NAD(+)] [K00069; EC 1.1.1.141]
  FUT8 (106844896): alpha-(1,6)-fucosyltransferase [K00717; EC 2.4.1.68]
  ELANE (106834239): neutrophil elastase [K01327; EC 3.4.21.37]
  PLAT (106828955): tissue-type plasminogen activator [K01343; EC 3.4.21.68]
  PLAU (106843544): urokinase-type plasminogen activator [K01348; EC 3.4.21.73]
  106828029: granzyme B-like isoform X1 [K01353; EC 3.4.21.79]
  106828030: granzyme H-like [K01353; EC 3.4.21.79]
  106830400: granzyme B-like [K01353; EC 3.4.21.79]
  106830406: granzyme B-like isoform X3 [K01353; EC 3.4.21.79]
  106830409: granzyme B-like isoform X1 [K01353; EC 3.4.21.79]
  106830410: granzyme H-like [K01353; EC 3.4.21.79]
  106830417: granzyme H-like [K01353; EC 3.4.21.79]
  106848556: mast cell protease 8-like isoform X1 [K01353; EC 3.4.21.79]
  106848588: granzyme B-like [K01353; EC 3.4.21.79]
  106848589: granzyme H-like isoform X2 [K01353; EC 3.4.21.79]
  106848592: granzyme B-like isoform X1 [K01353; EC 3.4.21.79]
  106848611: granzyme H-like [K01353; EC 3.4.21.79]
  106848613: granzyme B-like [K01353; EC 3.4.21.79]
  123275657: granzyme B-like isoform X1 [K01353; EC 3.4.21.79]
  123283066: granzyme B-like isoform X1 [K01353; EC 3.4.21.79]
  LOC106843118 (106843118): stromelysin-1 [K01394; EC 3.4.24.17]
  MMP9 (106843045): matrix metalloproteinase-9 isoform X1 [K01403; EC 3.4.24.35]
  WNT16 (106829817): protein Wnt-16 [K01558]
  BAX (106838268): apoptosis regulator BAX isoform X1 [K02159]
  BCL2A1 (106838348): bcl-2-related protein A1 [K02162]
  CDK9 (106845462): cyclin-dependent kinase 9 [K02211; EC 2.7.11.22, 2.7.11.23]
  NFKB1 (106825951): nuclear factor NF-kappa-B p105 subunit isoform X1 [K02580]
  NGFR (106826528): tumor necrosis factor receptor superfamily member 16 [K02583]
  PER2 (106832196): period circadian protein 2 [K02633]
  CD40 (106843047): tumor necrosis factor receptor superfamily member 5 isoform X1 [K03160]
  TRAF1 (106824204): TNF receptor-associated factor 1 [K03172]
  NTRK1 (106828447): high affinity nerve growth factor receptor [K03176; EC 2.7.10.1]
  ETV7 (106824575): transcription factor ETV7 isoform X1 [K03211]
  ETV6 (106834119): transcription factor ETV6 isoform X1 [K03211]
  POLK (106824006): DNA polymerase kappa isoform X1 [K03511; EC 2.7.7.7]
  PDGFA (106834748): platelet-derived growth factor subunit A isoform X3 [K04359]
  ELK4 (106823526): ETS domain-containing protein Elk-4 [K04376]
  MYC (106824829): myc proto-oncogene protein isoform X3 [K04377]
  IL1R2 (106839396): interleukin-1 receptor type 2 isoform X1 [K04387]
  TGFBR2 (106830994): TGF-beta receptor type-2 isoform X1 [K04388; EC 2.7.11.30]
  CD14 (106823774): monocyte differentiation antigen CD14 [K04391]
  GADD45A (106825069): growth arrest and DNA damage-inducible protein GADD45 alpha [K04402]
  GADD45G (106825118): growth arrest and DNA damage-inducible protein GADD45 gamma [K04402]
  GADD45B (106834158): growth arrest and DNA damage-inducible protein GADD45 beta [K04402]
  TP53 (106844218): cellular tumor antigen p53 [K04451]
  DDIT3 (106833003): DNA damage-inducible transcript 3 protein [K04452]
  MAX (106844892): protein max isoform X1 [K04453]
  MEF2C (106841211): myocyte-specific enhancer factor 2C isoform X1 [K04454]
  BCL2L1 (106833712): bcl-2-like protein 1 isoform X1 [K04570]
  NCOR1 (106838856): nuclear receptor corepressor 1 isoform X1 [K04650]
  SMAD1 (106829165): mothers against decapentaplegic homolog 1 [K04676]
  SP1 (106835289): transcription factor Sp1 isoform X1 [K04684]
  ATM (106843652): serine-protein kinase ATM isoform X1 [K04728; EC 2.7.11.1]
  RELA (106833569): transcription factor p65 isoform X1 [K04735]
  IL2RB (106837581): interleukin-2 receptor subunit beta [K05069]
  IGF1R (106836604): insulin-like growth factor 1 receptor [K05087; EC 2.7.10.1]
  CSF1R (106838490): macrophage colony-stimulating factor 1 receptor isoform X2 [K05090; EC 2.7.10.1]
  FLT3 (106832906): LOW QUALITY PROTEIN: receptor-type tyrosine-protein kinase FLT3 [K05092; EC 2.7.10.1]
  FLT1 (106832910): vascular endothelial growth factor receptor 1 isoform X1 [K05096; EC 2.7.10.1]
  MET (106829287): hepatocyte growth factor receptor [K05099; EC 2.7.10.1]
  GRIA3 (106829907): glutamate receptor 3 isoform X1 [K05199]
  106841382: alpha-defensin 1-like [K05230]
  IL6 (106824372): interleukin-6 [K05405]
  CD86 (106823736): T-lymphocyte activation antigen CD86 isoform X1 [K05413]
  CSF2 (106841026): granulocyte-macrophage colony-stimulating factor [K05427]
  IGF1 (106827264): insulin-like growth factor I isoform X1 [K05459]
  PTK2 (106846305): focal adhesion kinase 1 isoform X1 [K05725; EC 2.7.10.2]
  PTCRA (106828777): pre T-cell antigen receptor alpha [K06056]
  HDAC1 (106829049): histone deacetylase 1 [K06067; EC 3.5.1.98]
  HDAC2 (106847042): histone deacetylase 2 [K06067; EC 3.5.1.98]
  ITGAM (106831877): LOW QUALITY PROTEIN: integrin alpha-M [K06461]
  FCGR1A (106848287): high affinity immunoglobulin gamma Fc receptor I isoform X2 [K06498]
  PROM1 (106829605): prominin-1 isoform X3 [K06532]
  106822669: LOW QUALITY PROTEIN: tetraspanin-7 [K06571]
  TSPAN7 (106838787): tetraspanin-7 [K06571]
  ITGB7 (106835324): integrin beta-7 isoform X1 [K06590]
  CDKN2C (106826063): cyclin-dependent kinase inhibitor 2C [K06622]
  CDKN1B (106826745): cyclin-dependent kinase inhibitor 1B [K06624]
  CDKN1A (106824579): cyclin-dependent kinase inhibitor 1 [K06625]
  CCNA1 (106826104): cyclin-A1 [K06627]
  CCNA2 (106834074): cyclin-A2 [K06627]
  MDM2 (106843578): E3 ubiquitin-protein ligase Mdm2 isoform X1 [K06643; EC 2.3.2.27]
  106827306: immunoglobulin heavy chain [K06856]
  FOXO1 (106848479): forkhead box protein O1 [K07201]
  HHEX (106845088): hematopoietically-expressed homeobox protein HHEX [K08024]
  RUNX1 (106832821): runt-related transcription factor 1 isoform X4 [K08367]
  RXRA (106845341): retinoic acid receptor RXR-alpha isoform X2 [K08524]
  RXRB (106834605): retinoic acid receptor RXR-beta isoform X3 [K08525]
  RXRG (106831132): retinoic acid receptor RXR-gamma isoform X1 [K08526]
  RARA (106826262): retinoic acid receptor alpha isoform X3 [K08527]
  PPARG (106829341): peroxisome proliferator-activated receptor gamma isoform X1 [K08530]
  NR4A3 (106831804): nuclear receptor subfamily 4 group A member 3 [K08559]
  CDK14 (106832244): cyclin-dependent kinase 14 isoform X1 [K08821; EC 2.7.11.22]
  BMP2K (106828047): BMP-2-inducible protein kinase isoform X1 [K08854; EC 2.7.11.1]
  MAF (106831459): LOW QUALITY PROTEIN: transcription factor Maf [K09035]
  ATF1 (106845044): cyclic AMP-dependent transcription factor ATF-1 isoform X1 [K09053]
  CEBPA (106827744): CCAAT/enhancer-binding protein alpha [K09055]
  TCF3 (106834175): transcription factor E2-alpha isoform X1 [K09063]
  TFE3 (106826972): transcription factor E3 isoform X1 [K09105]
  MYCN (106835595): LOW QUALITY PROTEIN: N-myc proto-oncogene protein [K09109]
  KMT2A (106840333): LOW QUALITY PROTEIN: histone-lysine N-methyltransferase 2A [K09186; EC 2.1.1.354]
  WT1 (106845261): LOW QUALITY PROTEIN: Wilms tumor protein [K09234]
  REL (106829969): proto-oncogene c-Rel isoform X1 [K09254]
  RUNX2 (106828760): runt-related transcription factor 2 isoform X2 [K09278]
  PAX8 (106838567): paired box protein Pax-8 isoform X1 [K09293]
  ZEB1 (106837971): zinc finger E-box-binding homeobox 1 isoform X1 [K09299]
  TLX1 (106828824): T-cell leukemia homeobox protein 1 [K09340]
  PBX1 (106831135): pre-B-cell leukemia transcription factor 1 [K09355]
  PAX7 (106827960): paired box protein Pax-7 [K09381]
  PAX3 (106832478): paired box protein Pax-3 isoform X1 [K09381]
  PAX5 (106843898): paired box protein Pax-5 isoform X1 [K09383]
  ETV1 (106845179): ETS translocation variant 1 isoform X2 [K09431]
  ERG (106844530): transcriptional regulator ERG isoform X3 [K09435]
  FLI1 (106845691): Friend leukemia integration 1 transcription factor isoform X1 [K09436]
  FEV (123278421): LOW QUALITY PROTEIN: protein FEV [K09437]
  SPI1 (106844013): transcription factor PU.1 isoform X1 [K09438]
  MITF (106827928): microphthalmia-associated transcription factor isoform X1 [K09455]
  TMPRSS2 (106829941): LOW QUALITY PROTEIN: transmembrane protease serine 2 [K09633; EC 3.4.21.122]
  CXCL8 (106835113): interleukin-8 [K10030]
  CEBPB (123277248): LOW QUALITY PROTEIN: CCAAT/enhancer-binding protein beta [K10048]
  CEBPE (106840802): CCAAT/enhancer-binding protein epsilon [K10051]
  RUNX1T1 (106824235): CBFA2/RNUX1 translocation partner 1 [K10053]
  PML (106836652): protein PML isoform X1 [K10054; EC 2.3.2.-]
  ZBTB16 (106840234): zinc finger and BTB domain-containing protein 16 isoform X2 [K10055]
  JUP (106826369): junction plakoglobin [K10056]
  IGFBP3 (123289215): LOW QUALITY PROTEIN: insulin-like growth factor-binding protein 3 [K10138]
  DDB2 (106844006): DNA damage-binding protein 2 [K10140]
  CCND2 (106831500): G1/S-specific cyclin-D2 [K10151]
  ZBTB17 (106827965): zinc finger and BTB domain-containing protein 17 [K10500]
  106833872: uncharacterized protein LOC106833872 [K10785]
  106842561: uncharacterized protein LOC106842561 [K10785]
  MPO (106822013): myeloperoxidase [K10789; EC 1.11.2.2]
  H3-4 (106821831): histone H3.1 [K11253]
  106823018: histone H3.3A-like [K11253]
  106823468: histone H3.1 [K11253]
  106823479: histone H3.1 [K11253]
  106823480: uncharacterized protein LOC106823480 [K11253]
  H3-3B (106830312): histone H3.3A [K11253]
  106837826: histone H3.1 [K11253]
  106837842: histone H3.1 [K11253]
  106837884: histone H3.1-like [K11253]
  106837885: histone H3.1 [K11253]
  H3-3A (106844735): histone H3.3A [K11253]
  106846575: histone H3 [K11253]
  SUPT3H (106828762): transcription initiation protein SPT3 homolog [K11313]
  NSD2 (106823803): histone-lysine N-methyltransferase NSD2 isoform X1 [K11424; EC 2.1.1.357]
  DOT1L (106834163): LOW QUALITY PROTEIN: histone-lysine N-methyltransferase, H3 lysine-79 specific [K11427; EC 2.1.1.360]
  106825057: lysine-specific demethylase 6A-like isoform X1 [K11447; EC 1.14.11.68]
  KDM6A (106827448): lysine-specific demethylase 6A isoform X1 [K11447; EC 1.14.11.68]
  JMJD1C (106826161): jumonji domain-containing protein 1C [K11449; EC 1.14.11.-]
  BMI1 (106846324): polycomb group RING finger protein 4 [K11459]
  SIN3A (106831283): paired amphipathic helix protein Sin3a [K11644]
  DDX5 (106835550): probable ATP-dependent RNA helicase DDX5 [K12823; EC 5.6.2.7]
  FUS (106831882): RNA-binding protein FUS isoform X2 [K13098]
  106838884: RNA-binding protein FUS [K13098]
  PRCC (106828448): proline-rich protein PRCC [K13105]
  EWSR1 (106827452): RNA-binding protein EWS [K13209]
  BAK1 (106834586): bcl-2 homologous antagonist/killer [K14021]
  NFKBIZ (106838875): LOW QUALITY PROTEIN: NF-kappa-B inhibitor zeta [K14242]
  TAF15 (106844658): TATA-binding protein-associated factor 2N [K14651]
  MEN1 (106833613): menin [K14970]
  AFF1 (106828861): AF4/FMR2 family member 1 isoform X1 [K15184]
  MLLT1 (106832727): protein ENL isoform X1 [K15187]
  MLLT3 (106833982): protein AF-9 isoform X4 [K15187]
  CCNT2 (106836536): cyclin-T2 isoform X1 [K15188]
  CCNT1 (106836826): cyclin-T1 [K15188]
  SLC45A3 (106823521): solute carrier family 45, member 3 [K15379]
  ARNT2 (106832079): aryl hydrocarbon receptor nuclear translocator 2 isoform X1 [K15589]
  ETV4 (106836432): ETS translocation variant 4 isoform X5 [K15592]
  ETV5 (106834491): ETS translocation variant 5 isoform X1 [K15593]
  LYL1 (106844290): protein lyl-1 [K15604]
  KLF3 (106822281): Krueppel-like factor 3 isoform X1 [K15605]
  TLX3 (106837395): T-cell leukemia homeobox protein 3 [K15607]
  PBX3 (106830830): pre-B-cell leukemia transcription factor 3 isoform X1 [K15610]
  LMO2 (106837507): rhombotin-2 [K15612]
  MEIS1 (106828350): homeobox protein Meis1 isoform X2 [K15613]
  SIX1 (106846071): homeobox protein SIX1 [K15614]
  SIX4 (106846062): homeobox protein SIX4 isoform X1 [K15615]
  EYA1 (106844924): eyes absent homolog 1 isoform X1 [K15616; EC 3.1.3.48]
  LDB1 (106828863): LIM domain-binding protein 1 [K15617]
  BCL6 (106832549): B-cell lymphoma 6 protein isoform X1 [K15618]
  SPINT1 (106841370): kunitz-type protease inhibitor 1 isoform X1 [K15619]
  BAIAP3 (106836198): BAI1-associated protein 3 [K15621]
  MLF1 (106844468): myeloid leukemia factor 1 [K15622]
  SS18 (106822930): protein SSXT [K15623]
  SS18L1 (106836343): protein SSXT [K15623]
  106827429: protein SSX [K15624]
  NUPR1 (106845639): nuclear protein 1 [K15626]
  ASPSCR1 (106846022): tether containing UBX domain for GLUT4 [K15627]
  BIRC3 (106845876): baculoviral IAP repeat-containing protein 3 [K16060]
  BIRC2 (106845877): baculoviral IAP repeat-containing protein 2 [K16060]
  HOXA10 (106830973): homeobox protein Hox-A10 [K17443]
  ID2 (106847486): DNA-binding protein inhibitor ID-2 [K17693]
  DUSP6 (106845652): dual specificity protein phosphatase 6 [K21946; EC 3.1.3.16, 3.1.3.48]
  HOXA9 (106831033): homeobox protein Hox-A9 [K21950]
  HOXA11 (106831035): homeobox protein Hox-A11 [K21951]
  BCL11B (106839690): LOW QUALITY PROTEIN: B-cell lymphoma/leukemia 11B [K22046]

Name of this pathway: Transcriptional misregulation in cancer - Equus asinus (ass)
KEGG pathway eai05202
Class: Human Diseases > Cancer: overview
